Organism: Panicum virgatum
Source: PlantRegMap (part 1 of 4)
Method: promoter motif matches that lie in conserved elements or pass the FunTFBS conservation filter

Targets with a functional binding site (FunTFBS) (2102):
Pavir.1KG002500, Pavir.1KG004000, Pavir.1KG004700, Pavir.1KG007200, Pavir.1KG009400, Pavir.1KG012700, Pavir.1KG028300, Pavir.1KG029800, Pavir.1KG032400, Pavir.1KG032800, Pavir.1KG035200, Pavir.1KG037900, Pavir.1KG042800, Pavir.1KG050300, Pavir.1KG050400, Pavir.1KG051000, Pavir.1KG058900, Pavir.1KG082700, Pavir.1KG084200, Pavir.1KG091000, Pavir.1KG091700, Pavir.1KG092200, Pavir.1KG093600, Pavir.1KG100200, Pavir.1KG108400,
Pavir.1KG135100, Pavir.1KG150800, Pavir.1KG156000, Pavir.1KG162500, Pavir.1KG170600, Pavir.1KG171100, Pavir.1KG171200, Pavir.1KG181400, Pavir.1KG181600, Pavir.1KG182500, Pavir.1KG187400, Pavir.1KG191000, Pavir.1KG197200, Pavir.1KG224100, Pavir.1KG227500, Pavir.1KG229400, Pavir.1KG233500, Pavir.1KG236300, Pavir.1KG239100, Pavir.1KG243700, Pavir.1KG244300, Pavir.1KG247500, Pavir.1KG247600, Pavir.1KG258400, Pavir.1KG259500,
Pavir.1KG266100, Pavir.1KG273100, Pavir.1KG282800, Pavir.1KG288200, Pavir.1KG290400, Pavir.1KG299800, Pavir.1KG306500, Pavir.1KG308800, Pavir.1KG311000, Pavir.1KG312500, Pavir.1KG312900, Pavir.1KG314900, Pavir.1KG321300, Pavir.1KG324500, Pavir.1KG329600, Pavir.1KG357200, Pavir.1KG360400, Pavir.1KG361900, Pavir.1KG368800, Pavir.1KG371300, Pavir.1KG377300, Pavir.1KG378400, Pavir.1KG378500, Pavir.1KG387900, Pavir.1KG393900,
Pavir.1KG401100, Pavir.1KG402200, Pavir.1KG408900, Pavir.1KG415500, Pavir.1KG416800, Pavir.1KG418400, Pavir.1KG418600, Pavir.1KG420300, Pavir.1KG426500, Pavir.1KG429600, Pavir.1KG434900, Pavir.1KG435000, Pavir.1KG439200, Pavir.1KG447900, Pavir.1KG460200, Pavir.1KG469400, Pavir.1KG488200, Pavir.1KG492000, Pavir.1KG492700, Pavir.1KG493400, Pavir.1KG496900, Pavir.1KG499600, Pavir.1KG503600, Pavir.1KG505100, Pavir.1KG506100,
Pavir.1KG510600, Pavir.1KG511500, Pavir.1KG515600, Pavir.1KG519500, Pavir.1KG519700, Pavir.1KG522400, Pavir.1KG523700, Pavir.1KG523800, Pavir.1KG527700, Pavir.1KG529500, Pavir.1KG538800, Pavir.1KG538900, Pavir.1KG540600, Pavir.1KG541700, Pavir.1KG543600, Pavir.1KG546900, Pavir.1KG547000, Pavir.1KG547800, Pavir.1KG548500, Pavir.1KG553800, Pavir.1KG554100, Pavir.1KG554200, Pavir.1NG000600, Pavir.1NG001500, Pavir.1NG002200,
Pavir.1NG004000, Pavir.1NG006800, Pavir.1NG007200, Pavir.1NG008100, Pavir.1NG011100, Pavir.1NG014400, Pavir.1NG018600, Pavir.1NG024800, Pavir.1NG029300, Pavir.1NG030400, Pavir.1NG032300, Pavir.1NG034800, Pavir.1NG038300, Pavir.1NG040200, Pavir.1NG041400, Pavir.1NG044600, Pavir.1NG045200, Pavir.1NG046400, Pavir.1NG050900, Pavir.1NG051800, Pavir.1NG070500, Pavir.1NG073600, Pavir.1NG075000, Pavir.1NG076600, Pavir.1NG079200,
Pavir.1NG081600, Pavir.1NG082100, Pavir.1NG082500, Pavir.1NG091200, Pavir.1NG095200, Pavir.1NG105700, Pavir.1NG107700, Pavir.1NG115200, Pavir.1NG123000, Pavir.1NG127000, Pavir.1NG130000, Pavir.1NG142700, Pavir.1NG144000, Pavir.1NG147800, Pavir.1NG153500, Pavir.1NG186400, Pavir.1NG194800, Pavir.1NG195700, Pavir.1NG199200, Pavir.1NG206300, Pavir.1NG214400, Pavir.1NG219800, Pavir.1NG228900, Pavir.1NG252400, Pavir.1NG252500,
Pavir.1NG256700, Pavir.1NG283600, Pavir.1NG284400, Pavir.1NG285600, Pavir.1NG291700, Pavir.1NG292300, Pavir.1NG300100, Pavir.1NG300600, Pavir.1NG302800, Pavir.1NG307100, Pavir.1NG309000, Pavir.1NG310300, Pavir.1NG311600, Pavir.1NG316200, Pavir.1NG317600, Pavir.1NG319400, Pavir.1NG322800, Pavir.1NG326300, Pavir.1NG326800, Pavir.1NG332600, Pavir.1NG333600, Pavir.1NG334900, Pavir.1NG339700, Pavir.1NG340300, Pavir.1NG342800,
Pavir.1NG344300, Pavir.1NG345600, Pavir.1NG349300, Pavir.1NG349400, Pavir.1NG360000, Pavir.1NG363100, Pavir.1NG367500, Pavir.1NG371300, Pavir.1NG377200, Pavir.1NG378900, Pavir.1NG379800, Pavir.1NG379900, Pavir.1NG382100, Pavir.1NG382200, Pavir.1NG385000, Pavir.1NG394700, Pavir.1NG396900, Pavir.1NG401000, Pavir.1NG401100, Pavir.1NG405300, Pavir.1NG408300, Pavir.1NG411500, Pavir.1NG413100, Pavir.1NG419000, Pavir.1NG419600,
Pavir.1NG424000, Pavir.1NG436900, Pavir.1NG437000, Pavir.1NG443500, Pavir.1NG461800, Pavir.1NG463700, Pavir.1NG467500, Pavir.1NG471400, Pavir.1NG471500, Pavir.1NG474100, Pavir.1NG474700, Pavir.1NG488800, Pavir.1NG492700, Pavir.1NG495000, Pavir.1NG497900, Pavir.1NG501500, Pavir.1NG501600, Pavir.1NG502300, Pavir.1NG503800, Pavir.1NG513300, Pavir.1NG513600, Pavir.1NG515300, Pavir.1NG516400, Pavir.1NG520800, Pavir.1NG521000,
Pavir.1NG528000, Pavir.1NG533000, Pavir.1NG536500, Pavir.1NG538500, Pavir.1NG546600, Pavir.1NG551100, Pavir.1NG554400, Pavir.1NG554500, Pavir.1NG554600, Pavir.1NG555000, Pavir.1NG556700, Pavir.1NG559500, Pavir.1NG561000, Pavir.1NG563000, Pavir.2KG011300, Pavir.2KG029600, Pavir.2KG035900, Pavir.2KG037600, Pavir.2KG046500, Pavir.2KG051100, Pavir.2KG052600, Pavir.2KG054400, Pavir.2KG055500, Pavir.2KG059900, Pavir.2KG061200,
Pavir.2KG066700, Pavir.2KG071300, Pavir.2KG074700, Pavir.2KG074800, Pavir.2KG085000, Pavir.2KG085900, Pavir.2KG087500, Pavir.2KG087900, Pavir.2KG096900, Pavir.2KG097000, Pavir.2KG098700, Pavir.2KG100100, Pavir.2KG101300, Pavir.2KG108900, Pavir.2KG114000, Pavir.2KG124200, Pavir.2KG127000, Pavir.2KG134300, Pavir.2KG138300, Pavir.2KG138900, Pavir.2KG140200, Pavir.2KG145700, Pavir.2KG154100, Pavir.2KG156000, Pavir.2KG159000,
Pavir.2KG162000, Pavir.2KG172900, Pavir.2KG176900, Pavir.2KG190100, Pavir.2KG193000, Pavir.2KG195800, Pavir.2KG196000, Pavir.2KG204700, Pavir.2KG220500, Pavir.2KG220900, Pavir.2KG225100, Pavir.2KG229400, Pavir.2KG237500, Pavir.2KG240600, Pavir.2KG241300, Pavir.2KG241400, Pavir.2KG251500, Pavir.2KG261100, Pavir.2KG262500, Pavir.2KG265900, Pavir.2KG268900, Pavir.2KG271000, Pavir.2KG272300, Pavir.2KG277100, Pavir.2KG291600,
Pavir.2KG294800, Pavir.2KG297000, Pavir.2KG304000, Pavir.2KG307700, Pavir.2KG309500, Pavir.2KG315800, Pavir.2KG325700, Pavir.2KG333600, Pavir.2KG335400, Pavir.2KG341800, Pavir.2KG348700, Pavir.2KG360800, Pavir.2KG362400, Pavir.2KG364700, Pavir.2KG374000, Pavir.2KG385100, Pavir.2KG386300, Pavir.2KG388700, Pavir.2KG395700, Pavir.2KG399700, Pavir.2KG414100, Pavir.2KG417000, Pavir.2KG418600, Pavir.2KG436900, Pavir.2KG442600,
Pavir.2KG444900, Pavir.2KG445200, Pavir.2KG445800, Pavir.2KG448300, Pavir.2KG453900, Pavir.2KG454500, Pavir.2KG454600, Pavir.2KG469800, Pavir.2KG488300, Pavir.2KG488400, Pavir.2KG497500, Pavir.2KG499100, Pavir.2KG499500, Pavir.2KG502200, Pavir.2KG515700, Pavir.2KG515900, Pavir.2KG523700, Pavir.2KG523800, Pavir.2KG527200, Pavir.2KG531300, Pavir.2KG532100, Pavir.2KG546300, Pavir.2KG552100, Pavir.2KG552600, Pavir.2KG555600,
Pavir.2KG563000, Pavir.2KG565000, Pavir.2KG568800, Pavir.2KG574000, Pavir.2KG574200, Pavir.2KG574600, Pavir.2KG579900, Pavir.2KG582900, Pavir.2KG596500, Pavir.2NG001700, Pavir.2NG003200, Pavir.2NG004400, Pavir.2NG010100, Pavir.2NG019300, Pavir.2NG020600, Pavir.2NG024100, Pavir.2NG025600, Pavir.2NG033400, Pavir.2NG037500, Pavir.2NG039000, Pavir.2NG044600, Pavir.2NG047500, Pavir.2NG048300, Pavir.2NG048600, Pavir.2NG051700,
Pavir.2NG061300, Pavir.2NG061400, Pavir.2NG070500, Pavir.2NG070900, Pavir.2NG074100, Pavir.2NG085500, Pavir.2NG089600, Pavir.2NG099500, Pavir.2NG100800, Pavir.2NG111700, Pavir.2NG125300, Pavir.2NG128100, Pavir.2NG155800, Pavir.2NG161000, Pavir.2NG165400, Pavir.2NG166400, Pavir.2NG166700, Pavir.2NG177400, Pavir.2NG178700, Pavir.2NG199800, Pavir.2NG201500, Pavir.2NG209600, Pavir.2NG211600, Pavir.2NG217700, Pavir.2NG225900,
Pavir.2NG235900, Pavir.2NG238400, Pavir.2NG241000, Pavir.2NG245300, Pavir.2NG245500, Pavir.2NG258800, Pavir.2NG264700, Pavir.2NG269900, Pavir.2NG285900, Pavir.2NG323600, Pavir.2NG324300, Pavir.2NG328500, Pavir.2NG349800, Pavir.2NG349900, Pavir.2NG351700, Pavir.2NG352400, Pavir.2NG352500, Pavir.2NG353700, Pavir.2NG353800, Pavir.2NG366000, Pavir.2NG372300, Pavir.2NG372400, Pavir.2NG377700, Pavir.2NG383100, Pavir.2NG384900,
Pavir.2NG385000, Pavir.2NG389500, Pavir.2NG389700, Pavir.2NG391500, Pavir.2NG391600, Pavir.2NG392300, Pavir.2NG399700, Pavir.2NG409700, Pavir.2NG410900, Pavir.2NG415300, Pavir.2NG417200, Pavir.2NG420600, Pavir.2NG424100, Pavir.2NG429100, Pavir.2NG433000, Pavir.2NG436100, Pavir.2NG438400, Pavir.2NG446000, Pavir.2NG450500, Pavir.2NG452800, Pavir.2NG455100, Pavir.2NG478000, Pavir.2NG486000, Pavir.2NG488300, Pavir.2NG488400,
Pavir.2NG490100, Pavir.2NG490200, Pavir.2NG493000, Pavir.2NG493100, Pavir.2NG494200, Pavir.2NG496400, Pavir.2NG499200, Pavir.2NG500500, Pavir.2NG508600, Pavir.2NG521200, Pavir.2NG522900, Pavir.2NG538300, Pavir.2NG540700, Pavir.2NG544700, Pavir.2NG547700, Pavir.2NG558600, Pavir.2NG559900, Pavir.2NG564100, Pavir.2NG567000, Pavir.2NG569700, Pavir.2NG571300, Pavir.2NG577400, Pavir.2NG582700, Pavir.2NG584400, Pavir.2NG590900,
Pavir.2NG591100, Pavir.2NG592700, Pavir.2NG593700, Pavir.2NG593800, Pavir.2NG597300, Pavir.2NG597400, Pavir.2NG597600, Pavir.2NG619700, Pavir.2NG620600, Pavir.2NG634600, Pavir.2NG637400, Pavir.2NG645500, Pavir.2NG646500, Pavir.2NG647800, Pavir.2NG648200, Pavir.3KG001200, Pavir.3KG002900, Pavir.3KG005000, Pavir.3KG006800, Pavir.3KG009600, Pavir.3KG019100, Pavir.3KG021300, Pavir.3KG034400, Pavir.3KG038000, Pavir.3KG038900,
Pavir.3KG039500, Pavir.3KG044900, Pavir.3KG045500, Pavir.3KG053700, Pavir.3KG079200, Pavir.3KG083200, Pavir.3KG084000, Pavir.3KG093400, Pavir.3KG101100, Pavir.3KG101200, Pavir.3KG107700, Pavir.3KG109200, Pavir.3KG112800, Pavir.3KG113800, Pavir.3KG115800, Pavir.3KG116800, Pavir.3KG120300, Pavir.3KG127800, Pavir.3KG140600, Pavir.3KG143800, Pavir.3KG145400, Pavir.3KG156900, Pavir.3KG157100, Pavir.3KG160000, Pavir.3KG170300,
Pavir.3KG170400, Pavir.3KG172900, Pavir.3KG182000, Pavir.3KG185500, Pavir.3KG194900, Pavir.3KG208500, Pavir.3KG214900, Pavir.3KG215000, Pavir.3KG216200, Pavir.3KG217300, Pavir.3KG217600, Pavir.3KG224500, Pavir.3KG229700, Pavir.3KG253600, Pavir.3KG256400, Pavir.3KG257800, Pavir.3KG270100, Pavir.3KG276400, Pavir.3KG276500, Pavir.3KG278800, Pavir.3KG279000, Pavir.3KG280800, Pavir.3KG284200, Pavir.3KG289000, Pavir.3KG290000,
Pavir.3KG290700, Pavir.3KG293200, Pavir.3KG296000, Pavir.3KG303900, Pavir.3KG311100, Pavir.3KG317400, Pavir.3KG319800, Pavir.3KG322800, Pavir.3KG327800, Pavir.3KG329700, Pavir.3KG335300, Pavir.3KG355200, Pavir.3KG355500, Pavir.3KG358900, Pavir.3KG362000, Pavir.3KG367400, Pavir.3KG383400, Pavir.3KG401700, Pavir.3KG413500, Pavir.3KG414100, Pavir.3KG416000, Pavir.3KG423500, Pavir.3KG424500, Pavir.3KG430500, Pavir.3KG431100,
Pavir.3KG434400, Pavir.3KG434600, Pavir.3KG436200, Pavir.3KG445000, Pavir.3KG450100, Pavir.3KG452500, Pavir.3KG458500, Pavir.3KG460000, Pavir.3KG461800, Pavir.3KG467000, Pavir.3KG469000, Pavir.3KG471100, Pavir.3KG476600, Pavir.3KG480800, Pavir.3KG483100, Pavir.3KG483200, Pavir.3KG487300, Pavir.3KG489200, Pavir.3KG491100, Pavir.3KG492400, Pavir.3KG492500, Pavir.3KG493500, Pavir.3KG505900, Pavir.3KG508800, Pavir.3KG513800,
Pavir.3KG516900, Pavir.3KG522100, Pavir.3KG526600, Pavir.3KG527100, Pavir.3KG527200, Pavir.3KG529900, Pavir.3KG530900, Pavir.3KG531000, Pavir.3KG531100, Pavir.3KG538000, Pavir.3KG549100, Pavir.3KG554500, Pavir.3KG559400, Pavir.3KG559700, Pavir.3KG561000, Pavir.3KG572700, Pavir.3NG002000, Pavir.3NG011900, Pavir.3NG012100, Pavir.3NG015400, Pavir.3NG016700, Pavir.3NG019300, Pavir.3NG022700, Pavir.3NG023200, Pavir.3NG025000,
Pavir.3NG035200, Pavir.3NG039300, Pavir.3NG048300, Pavir.3NG054500, Pavir.3NG056900, Pavir.3NG061400, Pavir.3NG066400, Pavir.3NG067200, Pavir.3NG073300, Pavir.3NG073400, Pavir.3NG076900, Pavir.3NG078700, Pavir.3NG079500, Pavir.3NG083000, Pavir.3NG085800, Pavir.3NG093800, Pavir.3NG097600, Pavir.3NG098500, Pavir.3NG102900, Pavir.3NG111400, Pavir.3NG112600, Pavir.3NG117000, Pavir.3NG129200, Pavir.3NG141500, Pavir.3NG147700,
Pavir.3NG154200, Pavir.3NG154900, Pavir.3NG173000, Pavir.3NG175900, Pavir.3NG180700, Pavir.3NG185500, Pavir.3NG188900, Pavir.3NG198700, Pavir.3NG207200, Pavir.3NG218100, Pavir.3NG225900, Pavir.3NG226000, Pavir.3NG233100, Pavir.3NG234100, Pavir.3NG239400, Pavir.3NG241400, Pavir.3NG246400, Pavir.3NG247800, Pavir.3NG249500, Pavir.3NG251900, Pavir.3NG263000, Pavir.3NG263500, Pavir.3NG269100, Pavir.3NG272800, Pavir.3NG273200,
Pavir.3NG276400, Pavir.3NG278900, Pavir.3NG280700, Pavir.3NG282700, Pavir.3NG283100, Pavir.3NG283500, Pavir.3NG284500, Pavir.3NG287600, Pavir.3NG305800, Pavir.3NG307600, Pavir.3NG310500, Pavir.3NG312800, Pavir.3NG316000, Pavir.3NG328800, Pavir.4KG002200, Pavir.4KG002300, Pavir.4KG007300, Pavir.4KG020900, Pavir.4KG022400, Pavir.4KG026100, Pavir.4KG027800, Pavir.4KG037400, Pavir.4KG037800, Pavir.4KG038700, Pavir.4KG047600,
Pavir.4KG058200, Pavir.4KG063000, Pavir.4KG063100, Pavir.4KG067200, Pavir.4KG068700, Pavir.4KG070200, Pavir.4KG071200, Pavir.4KG071300, Pavir.4KG071900, Pavir.4KG072000, Pavir.4KG077700, Pavir.4KG077900, Pavir.4KG079300, Pavir.4KG081400, Pavir.4KG084100, Pavir.4KG084900, Pavir.4KG091300, Pavir.4KG092300, Pavir.4KG093300, Pavir.4KG096500, Pavir.4KG108300, Pavir.4KG121300, Pavir.4KG123400, Pavir.4KG138500, Pavir.4KG138900,
Pavir.4KG155800, Pavir.4KG165100, Pavir.4KG165200, Pavir.4KG171300, Pavir.4KG175900, Pavir.4KG184100, Pavir.4KG187200, Pavir.4KG187400, Pavir.4KG191400, Pavir.4KG194900, Pavir.4KG199400, Pavir.4KG205600, Pavir.4KG206600, Pavir.4KG217100, Pavir.4KG218000, Pavir.4KG220700, Pavir.4KG225500, Pavir.4KG225700, Pavir.4KG228500, Pavir.4KG231500, Pavir.4KG244600, Pavir.4KG245300, Pavir.4KG252000, Pavir.4KG253100, Pavir.4KG253300,
Pavir.4KG260100, Pavir.4KG274600, Pavir.4KG276300, Pavir.4KG279200, Pavir.4KG294800, Pavir.4KG299700, Pavir.4KG309400, Pavir.4KG311000, Pavir.4KG311200, Pavir.4KG311700, Pavir.4KG313100, Pavir.4KG316400, Pavir.4KG324000, Pavir.4KG324400, Pavir.4KG326700, Pavir.4KG329200, Pavir.4KG330600, Pavir.4KG335500, Pavir.4KG344100, Pavir.4KG344200, Pavir.4KG344500, Pavir.4KG348800, Pavir.4KG349100, Pavir.4KG349800, Pavir.4KG356100,
Pavir.4KG361500, Pavir.4KG361900, Pavir.4KG367300, Pavir.4KG369500, Pavir.4KG370500, Pavir.4KG371700, Pavir.4KG376200, Pavir.4KG377000, Pavir.4KG385600, Pavir.4KG385700, Pavir.4KG390900, Pavir.4KG391000, Pavir.4KG395600, Pavir.4KG395700, Pavir.4KG396000, Pavir.4KG404700, Pavir.4NG003500, Pavir.4NG024600, Pavir.4NG030500, Pavir.4NG030600, Pavir.4NG038400, Pavir.4NG041500, Pavir.4NG043500, Pavir.4NG044200, Pavir.4NG046700,
Pavir.4NG053600, Pavir.4NG055100, Pavir.4NG057600, Pavir.4NG062100, Pavir.4NG066900, Pavir.4NG067000, Pavir.4NG069700, Pavir.4NG069900, Pavir.4NG070100, Pavir.4NG079100, Pavir.4NG086200, Pavir.4NG101500, Pavir.4NG102600, Pavir.4NG103300, Pavir.4NG109400, Pavir.4NG129100, Pavir.4NG131800, Pavir.4NG132100, Pavir.4NG132500, Pavir.4NG137400, Pavir.4NG138500, Pavir.4NG140000, Pavir.4NG146100, Pavir.4NG147000, Pavir.4NG155500,
Pavir.4NG166700, Pavir.4NG169400, Pavir.4NG181200, Pavir.4NG181600, Pavir.4NG181700, Pavir.4NG183000, Pavir.4NG184700, Pavir.4NG184900, Pavir.4NG186200, Pavir.4NG188900, Pavir.4NG189000, Pavir.4NG190700, Pavir.4NG193100, Pavir.4NG197500, Pavir.4NG199700, Pavir.4NG203700, Pavir.4NG204900, Pavir.4NG205100, Pavir.4NG213500, Pavir.4NG217000, Pavir.4NG217200, Pavir.4NG217600, Pavir.4NG218500, Pavir.4NG221500, Pavir.4NG221700,
Pavir.4NG223600, Pavir.4NG229400, Pavir.4NG242000, Pavir.4NG242100, Pavir.4NG245900, Pavir.4NG246300, Pavir.4NG249500, Pavir.4NG251800, Pavir.4NG252200, Pavir.4NG253600, Pavir.4NG254700, Pavir.4NG255400, Pavir.4NG261800, Pavir.4NG261900, Pavir.4NG267000, Pavir.4NG267500, Pavir.4NG267600, Pavir.4NG270200, Pavir.4NG272000, Pavir.4NG274800, Pavir.4NG297900, Pavir.4NG300300, Pavir.4NG319300, Pavir.4NG320000, Pavir.4NG320100,
Pavir.4NG321300, Pavir.5KG000300, Pavir.5KG006700, Pavir.5KG006800, Pavir.5KG010200, Pavir.5KG015100, Pavir.5KG017300, Pavir.5KG030300, Pavir.5KG030800, Pavir.5KG040000, Pavir.5KG040100, Pavir.5KG046300, Pavir.5KG049700, Pavir.5KG051200, Pavir.5KG053300, Pavir.5KG054000, Pavir.5KG061900, Pavir.5KG063700, Pavir.5KG067000, Pavir.5KG068400, Pavir.5KG070900, Pavir.5KG073200, Pavir.5KG076000, Pavir.5KG078400, Pavir.5KG078500,
Pavir.5KG082300, Pavir.5KG084100, Pavir.5KG093500, Pavir.5KG096500, Pavir.5KG097900, Pavir.5KG099600, Pavir.5KG112900, Pavir.5KG129600, Pavir.5KG141000, Pavir.5KG144800, Pavir.5KG150000, Pavir.5KG154000, Pavir.5KG160300, Pavir.5KG163200, Pavir.5KG170200, Pavir.5KG170400, Pavir.5KG181500, Pavir.5KG182000, Pavir.5KG186900, Pavir.5KG193900, Pavir.5KG197200, Pavir.5KG197900, Pavir.5KG199300, Pavir.5KG202000, Pavir.5KG202400,
Pavir.5KG211700, Pavir.5KG211800, Pavir.5KG213000, Pavir.5KG216700, Pavir.5KG220300, Pavir.5KG230900, Pavir.5KG231000, Pavir.5KG235700, Pavir.5KG236100, Pavir.5KG241900, Pavir.5KG244600, Pavir.5KG245300, Pavir.5KG249800, Pavir.5KG275700, Pavir.5KG282100, Pavir.5KG283100, Pavir.5KG283900, Pavir.5KG294700, Pavir.5KG296800, Pavir.5KG301400, Pavir.5KG307200, Pavir.5KG315000, Pavir.5KG315700, Pavir.5KG321300, Pavir.5KG331500,
Pavir.5KG335900, Pavir.5KG336700, Pavir.5KG337000, Pavir.5KG337100, Pavir.5KG338000, Pavir.5KG338100, Pavir.5KG347400, Pavir.5KG354000, Pavir.5KG359500, Pavir.5KG373300, Pavir.5KG382900, Pavir.5KG387300, Pavir.5KG394000, Pavir.5KG394500, Pavir.5KG395900, Pavir.5KG396700, Pavir.5KG399700, Pavir.5KG399800, Pavir.5KG407900, Pavir.5KG411300, Pavir.5KG422100, Pavir.5KG423100, Pavir.5KG437100, Pavir.5KG438800, Pavir.5KG439500,
Pavir.5KG442000, Pavir.5KG450500, Pavir.5KG460300, Pavir.5KG464300, Pavir.5KG471200, Pavir.5KG474300, Pavir.5KG474500, Pavir.5KG479300, Pavir.5KG486300, Pavir.5KG491800, Pavir.5KG495100, Pavir.5KG500600, Pavir.5KG501500, Pavir.5KG508600, Pavir.5KG517400, Pavir.5KG522100, Pavir.5KG525700, Pavir.5KG527100, Pavir.5KG535000, Pavir.5KG537700, Pavir.5KG537900, Pavir.5KG538000, Pavir.5KG543700, Pavir.5KG544800, Pavir.5KG547500,
Pavir.5KG550700, Pavir.5KG551100, Pavir.5KG553600, Pavir.5KG555100, Pavir.5KG555200, Pavir.5KG557400, Pavir.5KG579100, Pavir.5KG582500, Pavir.5KG582600, Pavir.5KG585300, Pavir.5KG585400, Pavir.5KG600700, Pavir.5KG603100, Pavir.5KG604000, Pavir.5KG607300, Pavir.5KG620400, Pavir.5KG625800, Pavir.5KG627300, Pavir.5KG639300, Pavir.5KG640600, Pavir.5KG649200, Pavir.5KG652500, Pavir.5KG655700, Pavir.5KG657300, Pavir.5KG667200,
Pavir.5KG668700, Pavir.5KG675400, Pavir.5KG675600, Pavir.5KG679600, Pavir.5KG690900, Pavir.5KG702000, Pavir.5KG710300, Pavir.5KG710400, Pavir.5KG714900, Pavir.5KG718200, Pavir.5KG718300, Pavir.5KG722300, Pavir.5KG725900, Pavir.5KG731500, Pavir.5KG743000, Pavir.5KG763000, Pavir.5KG764500, Pavir.5KG771800, Pavir.5KG776500, Pavir.5KG777100, Pavir.5KG778500, Pavir.5KG779400, Pavir.5NG005500, Pavir.5NG016000, Pavir.5NG028500,
Pavir.5NG030200, Pavir.5NG034100, Pavir.5NG035200, Pavir.5NG037200, Pavir.5NG045900, Pavir.5NG046400, Pavir.5NG049600, Pavir.5NG051200, Pavir.5NG067700, Pavir.5NG075500, Pavir.5NG076200, Pavir.5NG077100, Pavir.5NG077300, Pavir.5NG079900, Pavir.5NG088800, Pavir.5NG091600, Pavir.5NG098900, Pavir.5NG114800, Pavir.5NG123000, Pavir.5NG123600, Pavir.5NG129700, Pavir.5NG132000, Pavir.5NG142100, Pavir.5NG145800, Pavir.5NG150300,
Pavir.5NG151400, Pavir.5NG153700, Pavir.5NG154800, Pavir.5NG155500, Pavir.5NG156800, Pavir.5NG159500, Pavir.5NG164100, Pavir.5NG166300, Pavir.5NG168000, Pavir.5NG178900, Pavir.5NG187100, Pavir.5NG187800, Pavir.5NG188000, Pavir.5NG196500, Pavir.5NG206000, Pavir.5NG217400, Pavir.5NG239400, Pavir.5NG243600, Pavir.5NG259300, Pavir.5NG259400, Pavir.5NG260000, Pavir.5NG261500, Pavir.5NG267500, Pavir.5NG277100, Pavir.5NG284400,
Pavir.5NG284800, Pavir.5NG295000, Pavir.5NG297600, Pavir.5NG304400, Pavir.5NG309500, Pavir.5NG310600, Pavir.5NG312400, Pavir.5NG319600, Pavir.5NG321900, Pavir.5NG332500, Pavir.5NG333700, Pavir.5NG337700, Pavir.5NG342900, Pavir.5NG349100, Pavir.5NG351600, Pavir.5NG351700, Pavir.5NG360000, Pavir.5NG368800, Pavir.5NG377800, Pavir.5NG379000, Pavir.5NG383000, Pavir.5NG392000, Pavir.5NG393000, Pavir.5NG404500, Pavir.5NG424900,
Pavir.5NG436300, Pavir.5NG450800, Pavir.5NG451200, Pavir.5NG460900, Pavir.5NG478900, Pavir.5NG480400, Pavir.5NG488500, Pavir.5NG488900, Pavir.5NG490700, Pavir.5NG493000, Pavir.5NG519000, Pavir.5NG519500, Pavir.5NG525800, Pavir.5NG532200, Pavir.5NG535200, Pavir.5NG537100, Pavir.5NG537200, Pavir.5NG540600, Pavir.5NG542200, Pavir.5NG549900, Pavir.5NG557700, Pavir.5NG558800, Pavir.5NG584100, Pavir.5NG587500, Pavir.5NG590900,
Pavir.5NG593200, Pavir.5NG593300, Pavir.5NG594400, Pavir.5NG596400, Pavir.5NG598700, Pavir.5NG603000, Pavir.5NG603400, Pavir.5NG605000, Pavir.5NG608800, Pavir.5NG617500, Pavir.5NG628000, Pavir.5NG630500, Pavir.5NG637000, Pavir.6KG005900, Pavir.6KG013200, Pavir.6KG021600, Pavir.6KG022200, Pavir.6KG023400, Pavir.6KG025500, Pavir.6KG028200, Pavir.6KG028300, Pavir.6KG028500, Pavir.6KG029000, Pavir.6KG031700, Pavir.6KG032800,
Pavir.6KG035100, Pavir.6KG035400, Pavir.6KG039400, Pavir.6KG047400, Pavir.6KG052100, Pavir.6KG070900, Pavir.6KG075800, Pavir.6KG087000, Pavir.6KG090600, Pavir.6KG093600, Pavir.6KG095700, Pavir.6KG095800, Pavir.6KG103400, Pavir.6KG106100, Pavir.6KG110000, Pavir.6KG116300, Pavir.6KG117600, Pavir.6KG118000, Pavir.6KG127400, Pavir.6KG132500, Pavir.6KG142900, Pavir.6KG144100, Pavir.6KG153800, Pavir.6KG162100, Pavir.6KG163600,
Pavir.6KG164100, Pavir.6KG164900, Pavir.6KG165000, Pavir.6KG166300, Pavir.6KG172600, Pavir.6KG183800, Pavir.6KG186300, Pavir.6KG186400, Pavir.6KG186900, Pavir.6KG191800, Pavir.6KG197700, Pavir.6KG204500, Pavir.6KG207000, Pavir.6KG208800, Pavir.6KG210400, Pavir.6KG229600, Pavir.6KG252800, Pavir.6KG257500, Pavir.6KG268300, Pavir.6KG269100, Pavir.6KG269200, Pavir.6KG271800, Pavir.6KG273300, Pavir.6KG280400, Pavir.6KG281000,
Pavir.6KG281800, Pavir.6KG286500, Pavir.6KG290700, Pavir.6KG292300, Pavir.6KG296000, Pavir.6KG299600, Pavir.6KG303000, Pavir.6KG306000, Pavir.6KG306100, Pavir.6KG306600, Pavir.6KG307500, Pavir.6KG311200, Pavir.6KG312400, Pavir.6KG313100, Pavir.6KG322200, Pavir.6KG323300, Pavir.6KG341400, Pavir.6KG352300, Pavir.6KG353100, Pavir.6KG353500, Pavir.6KG355000, Pavir.6KG358100, Pavir.6KG358200, Pavir.6KG360500, Pavir.6KG360800,
Pavir.6KG364000, Pavir.6KG367100, Pavir.6KG368600, Pavir.6KG372300, Pavir.6KG379500, Pavir.6KG379800, Pavir.6KG383100, Pavir.6KG401900, Pavir.6KG408500, Pavir.6KG409500, Pavir.6KG409900, Pavir.6KG411900, Pavir.6KG415200, Pavir.6NG002800, Pavir.6NG004900, Pavir.6NG009500, Pavir.6NG016700, Pavir.6NG025300, Pavir.6NG030500, Pavir.6NG036100, Pavir.6NG042900, Pavir.6NG046400, Pavir.6NG050600, Pavir.6NG055300, Pavir.6NG055800,
Pavir.6NG062200, Pavir.6NG065600, Pavir.6NG085300, Pavir.6NG119800, Pavir.6NG124600, Pavir.6NG125300, Pavir.6NG137800, Pavir.6NG146300, Pavir.6NG149500, Pavir.6NG175200, Pavir.6NG177000, Pavir.6NG177100, Pavir.6NG190800, Pavir.6NG193500, Pavir.6NG194900, Pavir.6NG201300, Pavir.6NG202500, Pavir.6NG207800, Pavir.6NG215100, Pavir.6NG227600, Pavir.6NG250900, Pavir.6NG252200, Pavir.6NG256500, Pavir.6NG274200, Pavir.6NG277900,
Pavir.6NG278700, Pavir.6NG280800, Pavir.6NG302700, Pavir.6NG310000, Pavir.6NG312700, Pavir.6NG323400, Pavir.6NG324300, Pavir.6NG329500, Pavir.6NG339700, Pavir.6NG346600, Pavir.6NG350600, Pavir.6NG351500, Pavir.6NG358900, Pavir.6NG362900, Pavir.6NG365000, Pavir.7KG000300, Pavir.7KG005900, Pavir.7KG008900, Pavir.7KG026500, Pavir.7KG027200, Pavir.7KG033100, Pavir.7KG035500, Pavir.7KG042000, Pavir.7KG042200, Pavir.7KG059000,
Pavir.7KG059800, Pavir.7KG062600, Pavir.7KG064400, Pavir.7KG071300, Pavir.7KG080700, Pavir.7KG081100, Pavir.7KG083700, Pavir.7KG084800, Pavir.7KG087000, Pavir.7KG103400, Pavir.7KG120500, Pavir.7KG120800, Pavir.7KG121600, Pavir.7KG125000, Pavir.7KG132600, Pavir.7KG134500, Pavir.7KG146000, Pavir.7KG148300, Pavir.7KG151600, Pavir.7KG156200, Pavir.7KG159800, Pavir.7KG163100, Pavir.7KG165500, Pavir.7KG174500, Pavir.7KG175900,
Pavir.7KG178300, Pavir.7KG186100, Pavir.7KG190400, Pavir.7KG200900, Pavir.7KG201200, Pavir.7KG204800, Pavir.7KG204900, Pavir.7KG214100, Pavir.7KG218200, Pavir.7KG228600, Pavir.7KG230400, Pavir.7KG230800, Pavir.7KG244500, Pavir.7KG245700, Pavir.7KG246400, Pavir.7KG258000, Pavir.7KG266900, Pavir.7KG269200, Pavir.7KG273000, Pavir.7KG284400, Pavir.7KG292800, Pavir.7KG294200, Pavir.7KG309800, Pavir.7KG311200, Pavir.7KG313800,
Pavir.7KG316000, Pavir.7KG319900, Pavir.7KG321700, Pavir.7KG322100, Pavir.7KG323400, Pavir.7KG324100, Pavir.7KG332000, Pavir.7KG333500, Pavir.7KG342200, Pavir.7KG347400, Pavir.7KG350200, Pavir.7KG371900, Pavir.7KG373100, Pavir.7KG384700, Pavir.7KG385300, Pavir.7KG392900, Pavir.7KG425000, Pavir.7KG425100, Pavir.7KG430100, Pavir.7NG013700, Pavir.7NG014300, Pavir.7NG015300, Pavir.7NG021600, Pavir.7NG030100, Pavir.7NG035700,
Pavir.7NG053600, Pavir.7NG074800, Pavir.7NG081300, Pavir.7NG083800, Pavir.7NG096300, Pavir.7NG098300, Pavir.7NG098600, Pavir.7NG099400, Pavir.7NG103100, Pavir.7NG106900, Pavir.7NG111000, Pavir.7NG119900, Pavir.7NG120500, Pavir.7NG123000, Pavir.7NG127200, Pavir.7NG130100, Pavir.7NG134000, Pavir.7NG140300, Pavir.7NG148800, Pavir.7NG163100, Pavir.7NG163300, Pavir.7NG164300, Pavir.7NG169200, Pavir.7NG171600, Pavir.7NG184900,
Pavir.7NG185000, Pavir.7NG188400, Pavir.7NG192800, Pavir.7NG201400, Pavir.7NG205000, Pavir.7NG205100, Pavir.7NG211100, Pavir.7NG212100, Pavir.7NG217800, Pavir.7NG218200, Pavir.7NG218300, Pavir.7NG221600, Pavir.7NG223700, Pavir.7NG224300, Pavir.7NG226000, Pavir.7NG226200, Pavir.7NG226900, Pavir.7NG227600, Pavir.7NG233700, Pavir.7NG235900, Pavir.7NG238400, Pavir.7NG248800, Pavir.7NG250900, Pavir.7NG260400, Pavir.7NG264800,
Pavir.7NG271900, Pavir.7NG276500, Pavir.7NG278600, Pavir.7NG282500, Pavir.7NG291400, Pavir.7NG299200, Pavir.7NG321500, Pavir.7NG321700, Pavir.7NG321800, Pavir.7NG324900, Pavir.7NG326000, Pavir.7NG327800, Pavir.7NG328000, Pavir.7NG337600, Pavir.7NG345400, Pavir.7NG345500, Pavir.7NG364800, Pavir.7NG365100, Pavir.7NG372800, Pavir.7NG372900, Pavir.7NG375900, Pavir.7NG378300, Pavir.7NG380200, Pavir.7NG381500, Pavir.7NG382100,
Pavir.7NG397000, Pavir.7NG397900, Pavir.7NG401300, Pavir.7NG402800, Pavir.7NG408400, Pavir.7NG410300, Pavir.7NG424100, Pavir.7NG426900, Pavir.7NG430000, Pavir.7NG436500, Pavir.7NG440500, Pavir.7NG443200, Pavir.7NG445300, Pavir.8KG006300, Pavir.8KG006800, Pavir.8KG012000, Pavir.8KG024900, Pavir.8KG029700, Pavir.8KG034100, Pavir.8KG034500, Pavir.8KG035100, Pavir.8KG042600, Pavir.8KG050600, Pavir.8KG051400, Pavir.8KG051500,
Pavir.8KG054000, Pavir.8KG057600, Pavir.8KG057700, Pavir.8KG077200, Pavir.8KG078500, Pavir.8KG081100, Pavir.8KG082200, Pavir.8KG082500, Pavir.8KG084400, Pavir.8KG084700, Pavir.8KG099600, Pavir.8KG102100, Pavir.8KG113100, Pavir.8KG116500, Pavir.8KG126800, Pavir.8KG139700, Pavir.8KG146200, Pavir.8KG151900, Pavir.8KG155400, Pavir.8KG158100, Pavir.8KG160400, Pavir.8KG163100, Pavir.8KG177100, Pavir.8KG180500, Pavir.8KG200500,
Pavir.8KG200600, Pavir.8KG215300, Pavir.8KG220100, Pavir.8KG222000, Pavir.8KG225800, Pavir.8KG229100, Pavir.8KG233800, Pavir.8KG236300, Pavir.8KG263000, Pavir.8KG264100, Pavir.8KG269800, Pavir.8KG278800, Pavir.8KG285900, Pavir.8KG290000, Pavir.8KG312300, Pavir.8KG314900, Pavir.8KG322500, Pavir.8KG336000, Pavir.8KG336100, Pavir.8KG351800, Pavir.8KG359200, Pavir.8KG362600, Pavir.8KG363100, Pavir.8KG363400, Pavir.8KG363500,
Pavir.8KG366100, Pavir.8KG369300, Pavir.8KG370300, Pavir.8KG373300, Pavir.8KG375300, Pavir.8KG380300, Pavir.8KG384600, Pavir.8KG391000, Pavir.8KG394600, Pavir.8KG395600, Pavir.8KG395800, Pavir.8KG396300, Pavir.8KG399200, Pavir.8KG400100, Pavir.8NG009900, Pavir.8NG016400, Pavir.8NG022500, Pavir.8NG025700, Pavir.8NG025800, Pavir.8NG027600, Pavir.8NG032200, Pavir.8NG034100, Pavir.8NG034600, Pavir.8NG044600, Pavir.8NG046300,
Pavir.8NG050300, Pavir.8NG056400, Pavir.8NG066900, Pavir.8NG067600, Pavir.8NG080800, Pavir.8NG085300, Pavir.8NG092600, Pavir.8NG092700, Pavir.8NG095900, Pavir.8NG099600, Pavir.8NG099700, Pavir.8NG100500, Pavir.8NG105900, Pavir.8NG112600, Pavir.8NG135900, Pavir.8NG140900, Pavir.8NG149700, Pavir.8NG178900, Pavir.8NG183100, Pavir.8NG184900, Pavir.8NG187100, Pavir.8NG189500, Pavir.8NG191500, Pavir.8NG197900, Pavir.8NG206000,
Pavir.8NG217000, Pavir.8NG223400, Pavir.8NG226400, Pavir.8NG227700, Pavir.8NG231000, Pavir.8NG245300, Pavir.8NG251100, Pavir.8NG257900, Pavir.8NG259300, Pavir.8NG264000, Pavir.8NG271700, Pavir.8NG272200, Pavir.8NG285600, Pavir.8NG304700, Pavir.8NG308100, Pavir.8NG326700, Pavir.8NG327200, Pavir.8NG336800, Pavir.8NG339900, Pavir.8NG343300, Pavir.8NG355100, Pavir.9KG000600, Pavir.9KG002400, Pavir.9KG006800, Pavir.9KG013200,
Pavir.9KG017000, Pavir.9KG020500, Pavir.9KG020600, Pavir.9KG020700, Pavir.9KG026500, Pavir.9KG026700, Pavir.9KG029700, Pavir.9KG031500, Pavir.9KG036000, Pavir.9KG038700, Pavir.9KG049800, Pavir.9KG059900, Pavir.9KG061300, Pavir.9KG061700, Pavir.9KG071400, Pavir.9KG071500, Pavir.9KG073100, Pavir.9KG078800, Pavir.9KG084400, Pavir.9KG086700, Pavir.9KG093800, Pavir.9KG098300, Pavir.9KG104200, Pavir.9KG108200, Pavir.9KG112400,
Pavir.9KG112500, Pavir.9KG124600, Pavir.9KG124700, Pavir.9KG125800, Pavir.9KG126000, Pavir.9KG132900, Pavir.9KG134600, Pavir.9KG135200, Pavir.9KG135400, Pavir.9KG135500, Pavir.9KG139500, Pavir.9KG139600, Pavir.9KG140200, Pavir.9KG144100, Pavir.9KG154100, Pavir.9KG156300, Pavir.9KG157900, Pavir.9KG172000, Pavir.9KG185400, Pavir.9KG194000, Pavir.9KG200600, Pavir.9KG202700, Pavir.9KG211000, Pavir.9KG215900, Pavir.9KG227400,
Pavir.9KG229300, Pavir.9KG233800, Pavir.9KG234300, Pavir.9KG235400, Pavir.9KG239500, Pavir.9KG246900, Pavir.9KG247700, Pavir.9KG275500, Pavir.9KG276600, Pavir.9KG276800, Pavir.9KG276900, Pavir.9KG281700, Pavir.9KG284600, Pavir.9KG296000, Pavir.9KG296900, Pavir.9KG299000, Pavir.9KG300800, Pavir.9KG302200, Pavir.9KG312300, Pavir.9KG312900, Pavir.9KG316100, Pavir.9KG327300, Pavir.9KG334000, Pavir.9KG336300, Pavir.9KG344900

Regulon: Pavir.1KG418500 targets
